# Protein biosynthesis > ribosome biogenesis > small ribosomal subunit (SSU) > SSU proteome > component RPS9

Organism: Micromonas commoda
Source: MapMan bin assignment (PLAZA 5.0)

Genes assigned to this bin (1):
- MCO09G009

Identifier: 17.1.3.1.10
Parent bin: Protein biosynthesis > ribosome biogenesis > small ribosomal subunit (SSU) > SSU proteome
